Organism: Rugamonas rivuli. Proteins placed by automatic annotation (unreviewed entries).

Sub-pathway: glutathione from L-cysteine and L-glutamate
Step 1 of 2: glutamate--cysteine ligase (EC 6.3.2.2). Genes: gshA (GEV01_21910, A0A843SJP0)
  L-cysteine + L-glutamate + ATP = gamma-L-glutamyl-L-cysteine + ADP + phosphate + H(+) [RHEA:13285]
Step 2 of 2: glutathione synthase (EC 6.3.2.3). Genes: gshB (GEV01_14965, A0A843SCQ4)
  gamma-L-glutamyl-L-cysteine + glycine + ATP = glutathione + ADP + phosphate + H(+) [RHEA:13557]

Pathway: glutathione biosynthesis (sulfur metabolism) in Rugamonas rivuli.
